Leukotriene B4 biosynthesis in Chiloscyllium punctatum

Class: Lipid metabolism. Proteins placed by automatic annotation (unreviewed entries).

Member: leukotriene-A4 hydrolase (EC 3.3.2.6). Genes: chiPu_0010705 (A0A401SPB7)
  leukotriene A4 + H2O = leukotriene B4 [RHEA:22324]
